Pathway: Tryptophan metabolism - Canis lupus familiaris (dog)
KEGG pathway cfa00380
Organism: Canis lupus familiaris (dog) (Eukaryotes > Animals > Mammals > Carnivora)
The steps and any description are KEGG's general ones. This genome's genes are matched to them by orthology.
Class: Metabolism > Amino acid metabolism

Tryptophan metabolism, tryptophan => kynurenine => 2-aminomuconate (module M00038, complete in this genome)
Step 1: L-Tryptophan => L-Formylkynurenine. L-Tryptophan + Oxygen <=> L-Formylkynurenine (R00678, EC 1.13.11.11, 1.13.11.52). Catalysed by tryptophan 2,3-dioxygenase: TDO2 (475476); indoleamine 2,3-dioxygenase: IDO1 (475574), IDO2 (482846).
Step 2: L-Formylkynurenine => L-Kynurenine. L-Formylkynurenine + H2O <=> Formate + L-Kynurenine (R01959, EC 3.5.1.9). Catalysed by arylformamidase: AFMID (119863893).
Step 3: L-Kynurenine => 3-Hydroxy-L-kynurenine. L-Kynurenine + Oxygen + NADPH + H+ <=> 3-Hydroxy-L-kynurenine + NADP+ + H2O (R01960, EC 1.14.13.9). Catalysed by kynurenine 3-monooxygenase: KMO (480093).
Step 4: 3-Hydroxy-L-kynurenine => 3-Hydroxyanthranilate. 3-Hydroxy-L-kynurenine + H2O <=> 3-Hydroxyanthranilate + L-Alanine (R02668, EC 3.7.1.3). Catalysed by kynureninase: KYNU (483907).
Step 5: 3-Hydroxyanthranilate => 2-Amino-3-carboxymuconate semialdehyde. 3-Hydroxyanthranilate + Oxygen <=> 2-Amino-3-carboxymuconate semialdehyde (R02665, EC 1.13.11.6). Catalysed by 3-hydroxyanthranilate 3,4-dioxygenase: HAAO (611728).
Step 6: 2-Amino-3-carboxymuconate semialdehyde => 2-Aminomuconate semialdehyde. 2-Amino-3-carboxymuconate semialdehyde <=> 2-Aminomuconate semialdehyde + CO2 (R04323, EC 4.1.1.45). Catalysed by aminocarboxymuconate-semialdehyde decarboxylase: ACMSD (476125).
Step 7: 2-Aminomuconate semialdehyde => 2-Aminomuconate. 2-Aminomuconate semialdehyde + NAD+ + H2O <=> 2-Aminomuconate + H+ + NADH (R03889, EC 1.2.1.32). Catalysed by aminomuconate-semialdehyde dehydrogenase: ALDH8A1 (476210).

Melatonin biosynthesis, animals, tryptophan => serotonin => melatonin (module M00037, complete in this genome)
Step 1: L-Tryptophan => 5-Hydroxy-L-tryptophan. Tetrahydrobiopterin + L-Tryptophan + Oxygen <=> 5-Hydroxy-L-tryptophan + Dihydrobiopterin + H2O (R01814, EC 1.14.16.4). Catalysed by tryptophan 5-monooxygenase: TPH2 (481165), TPH1 (611956).
Step 2: 5-Hydroxy-L-tryptophan => Serotonin. 5-Hydroxy-L-tryptophan <=> Serotonin + CO2 (R02701, EC 4.1.1.28). Catalysed by aromatic-L-amino-acid/L-tryptophan decarboxylase: DDC (606852).
Step 3: Serotonin => N-Acetylserotonin. Acetyl-CoA + Serotonin <=> CoA + N-Acetylserotonin (R02911, EC 2.3.1.87). Catalysed by arylalkylamine N-acetyltransferase: AANAT (483331).
Step 4: N-Acetylserotonin => Melatonin. S-Adenosyl-L-methionine + N-Acetylserotonin <=> S-Adenosyl-L-homocysteine + Melatonin (R03130, EC 2.1.1.4). Catalysed by acetylserotonin O-methyltransferase: ASMT (100683688).

Further reactions
  L-Tryptophan => Tryptamine. L-Tryptophan <=> Tryptamine + CO2 (R00685, EC 4.1.1.105, 4.1.1.28). Catalysed by aromatic-L-amino-acid/L-tryptophan decarboxylase: DDC.
  3-Hydroxyanthranilate => Cinnavalininate. 2 3-Hydroxyanthranilate + 4 Oxygen <=> Cinnavalininate + 2 Superoxide + 2 Hydrogen peroxide + 2 H+ (R02670, EC 1.11.1.6). Catalysed by catalase: CAT (403474).
  Indole-3-acetaldehyde => Indole-3-acetate. Indole-3-acetaldehyde + NAD+ + H2O <=> Indole-3-acetate + NADH + H+ (R02678, EC 1.2.1.3). Catalysed by aldehyde dehydrogenase (NAD+): ALDH3A2 (100688308), ALDH1B1 (481620), ALDH16A1 (610267), ALDH2 (610941); aldehyde dehydrogenase family 9 member A1: ALDH9A1 (478991); aldehyde dehydrogenase family 7 member A1: ALDH7A1 (481486).
  L-Tryptophan => Indolepyruvate. L-Tryptophan + H2O + Oxygen <=> Indolepyruvate + Ammonia + Hydrogen peroxide (R00677, EC 1.4.3.2). Catalysed by L-amino-acid oxidase: 482436, IL4I1 (484371).
  L-Formylkynurenine => Formylanthranilate. L-Formylkynurenine + H2O <=> Formylanthranilate + L-Alanine (R03936, EC 3.7.1.3). Catalysed by kynureninase: KYNU.
  Formylanthranilate => Anthranilate. Formylanthranilate + H2O <=> Formate + Anthranilate (R00988, EC 3.5.1.9). Catalysed by arylformamidase: AFMID.
  L-Kynurenine => Anthranilate. L-Kynurenine + H2O <=> Anthranilate + L-Alanine (R00987, EC 3.7.1.3). Catalysed by kynureninase: KYNU.
  L-Kynurenine => 4-(2-Aminophenyl)-2,4-dioxobutanoate. L-Kynurenine + 2-Oxoglutarate <=> 4-(2-Aminophenyl)-2,4-dioxobutanoate + L-Glutamate (R01956, EC 2.6.1.7). Catalysed by kynurenine---oxoglutarate transaminase / cysteine-S-conjugate beta-lyase / glutamine---phenylpyruvate transaminase: KYAT3 (479959), KYAT1 (491310); kynurenine/2-aminoadipate aminotransferase: AADAT (486059).
  3-Hydroxy-L-kynurenine => 4-(2-Amino-3-hydroxyphenyl)-2,4-dioxobutanoate. 3-Hydroxy-L-kynurenine + 2-Oxoglutarate <=> 4-(2-Amino-3-hydroxyphenyl)-2,4-dioxobutanoate + L-Glutamate (R04171, EC 2.6.1.7). Catalysed by kynurenine---oxoglutarate transaminase / cysteine-S-conjugate beta-lyase / glutamine---phenylpyruvate transaminase: KYAT3, KYAT1; kynurenine/2-aminoadipate aminotransferase: AADAT.
  3-Hydroxykynurenamine => 4,8-Dihydroxyquinoline. 3-Hydroxykynurenamine + Oxygen <=> 4,8-Dihydroxyquinoline + Ammonia + Hydrogen peroxide (R04907, EC 1.4.3.4). Catalysed by monoamine oxidase: MAOA (403450), MAOB (403451).
  2-Oxoadipate => Glutaryl-CoA. 2-Oxoadipate + CoA + NAD+ <=> Glutaryl-CoA + CO2 + NADH + H+ (R01933, EC 1.2.1.-). Catalysed by dihydrolipoyl dehydrogenase: DLD (403978); 2-oxoglutarate dehydrogenase E2 component (dihydrolipoamide succinyltransferase): DLST (100856446); 2-oxoadipate dehydrogenase E1 component: DHTKD1 (478008).
  Glutaryl-CoA => Crotonoyl-CoA. Glutaryl-CoA + Electron-transferring flavoprotein <=> Crotonoyl-CoA + Reduced electron-transferring flavoprotein + CO2 (R02488, EC 1.3.8.6). Catalysed by glutaryl-CoA dehydrogenase: GCDH (476696).
  Crotonoyl-CoA => (S)-3-Hydroxybutanoyl-CoA. (S)-3-Hydroxybutanoyl-CoA <=> Crotonoyl-CoA + H2O (R03026, EC 4.2.1.17). Catalysed by enoyl-CoA hydratase: ECHS1 (480828); enoyl-CoA hydratase / 3-hydroxyacyl-CoA dehydrogenase / 3,2-trans-enoyl-CoA isomerase: EHHADH (488110); enoyl-CoA hydratase / long-chain 3-hydroxyacyl-CoA dehydrogenase: HADHA (100856745).
  (S)-3-Hydroxybutanoyl-CoA => Acetoacetyl-CoA. (S)-3-Hydroxybutanoyl-CoA + NAD+ <=> Acetoacetyl-CoA + NADH + H+ (R01975, EC 1.1.1.35). Catalysed by 3-hydroxyacyl-CoA dehydrogenase: HADH (478506); enoyl-CoA hydratase / 3-hydroxyacyl-CoA dehydrogenase / 3,2-trans-enoyl-CoA isomerase: EHHADH.
  Acetoacetyl-CoA => Acetyl-CoA. 2 Acetyl-CoA <=> CoA + Acetoacetyl-CoA (R00238, EC 2.3.1.9). Catalysed by acetyl-CoA C-acetyltransferase: ACAT2 (484063), ACAT1 (489421).
  5-Hydroxy-L-tryptophan => 5-Hydroxy-N-formylkynurenine. 5-Hydroxy-L-tryptophan + Oxygen <=> 5-Hydroxy-N-formylkynurenine (R02702, EC 1.13.11.52). Catalysed by indoleamine 2,3-dioxygenase: IDO1, IDO2.
  5-Hydroxy-N-formylkynurenine => 5-Hydroxykynurenine. 5-Hydroxy-N-formylkynurenine + H2O <=> 5-Hydroxykynurenine + Formate (R04911, EC 3.5.1.9). Catalysed by arylformamidase: AFMID.
  5-Hydroxykynurenine => 5-Hydroxykynurenamine. 5-Hydroxykynurenamine + CO2 <=> 5-Hydroxykynurenine (R04909, EC 4.1.1.28). Catalysed by aromatic-L-amino-acid/L-tryptophan decarboxylase: DDC.
  5-Hydroxykynurenamine => 4,6-Dihydroxyquinoline. 5-Hydroxykynurenamine + H2O + Oxygen <=> 4,6-Dihydroxyquinoline + Ammonia + Hydrogen peroxide + H2O (R04908, EC 1.4.3.4). Catalysed by monoamine oxidase: MAOA, MAOB.
  Serotonin => 5-Hydroxyindoleacetaldehyde. Serotonin + H2O + Oxygen <=> 5-Hydroxyindoleacetaldehyde + Ammonia + Hydrogen peroxide (R02908, EC 1.4.3.4). Catalysed by monoamine oxidase: MAOA, MAOB.
  5-Hydroxyindoleacetaldehyde => 5-Hydroxyindoleacetate. 5-Hydroxyindoleacetaldehyde + NAD+ + H2O <=> 5-Hydroxyindoleacetate + H+ + NADH (R04903, EC 1.2.1.3). Catalysed by aldehyde dehydrogenase (NAD+): ALDH3A2, ALDH1B1, ALDH16A1, ALDH2; aldehyde dehydrogenase family 9 member A1: ALDH9A1; aldehyde dehydrogenase family 7 member A1: ALDH7A1.
  5-Hydroxyindoleacetate => 5-Methoxyindoleacetate. S-Adenosyl-L-methionine + 5-Hydroxyindoleacetate <=> S-Adenosyl-L-homocysteine + 5-Methoxyindoleacetate (R04905, EC 2.1.1.4). Catalysed by acetylserotonin O-methyltransferase: ASMT.
  5-Hydroxyindoleacetaldehyde => 5-Hydroxyindoleacetate. 5-Hydroxyindoleacetaldehyde + Oxygen + H2O <=> 5-Hydroxyindoleacetate + Hydrogen peroxide (R04904, EC 1.2.3.1). Catalysed by aldehyde oxidase: AOX4 (488467), AOX2 (608849).
  Serotonin => Formyl-5-hydroxykynurenamine. Serotonin + Oxygen <=> Formyl-5-hydroxykynurenamine (R02909, EC 1.13.11.52). Catalysed by indoleamine 2,3-dioxygenase: IDO1, IDO2.
  Melatonin => Formyl-N-acetyl-5-methoxykynurenamine. Melatonin + Oxygen <=> Formyl-N-acetyl-5-methoxykynurenamine (R03628, EC 1.13.11.52). Catalysed by indoleamine 2,3-dioxygenase: IDO1, IDO2.
  Melatonin => 6-Hydroxymelatonin. Melatonin + [Reduced NADPH---hemoprotein reductase] + Oxygen <=> 6-Hydroxymelatonin + [Oxidized NADPH---hemoprotein reductase] + H2O (R03629, EC 1.14.14.1). Catalysed by cytochrome P450 family 1 subfamily A1: CYP1A1 (100686778); cytochrome P450 family 1 subfamily A2: CYP1A2 (494010); cytochrome P450 family 1 subfamily B1: CYP1B1 (483038).
  Tryptamine => Indole-3-acetaldehyde. Tryptamine + H2O + Oxygen <=> Indole-3-acetaldehyde + Ammonia + Hydrogen peroxide (R02173, EC 1.4.3.22, 1.4.3.4). Catalysed by monoamine oxidase: MAOA, MAOB; diamine oxidase: AOC1 (475536).

Modules complete in this genome
  Melatonin biosynthesis, animals, tryptophan => serotonin => melatonin (M00037)
  Tryptophan metabolism, tryptophan => kynurenine => 2-aminomuconate (M00038)
  NAD biosynthesis, tryptophan => quinolinate => NAD (M00912)
